FMN biosynthesis in Planococcus halotolerans

Class: Cofactor biosynthesis. Proteins placed by automatic annotation (unreviewed entries).

Sub-pathway: FMN from riboflavin (ATP route)
Step 1 of 1: riboflavin kinase (EC 2.7.1.26); FAD synthase (EC 2.7.7.2). Genes: DP120_06175 (A0A365L1D4)
  riboflavin + ATP = FMN + ADP + H(+) [RHEA:14357]
  FMN + ATP + H(+) = FAD + diphosphate [RHEA:17237]
